A KEGG organism pathway
Organism: Streptomyces davaonensis (Prokaryotes > Bacteria > Actinomycetota > Streptomyces)
The steps and any description are KEGG's general ones. This genome's genes are matched to them by orthology.

Genes:
  BN159_5780: neuramidase [K01186; EC 3.2.1.18]
  BN159_6167: neuramidase [K01186; EC 3.2.1.18]
  BN159_5931: neuramidase [K01186; EC 3.2.1.18]
  lacZ1 (BN159_1616): Beta-galactosidase [K01190; EC 3.2.1.23]
  lacZ3 (BN159_2179): Beta-galactosidase [K01190; EC 3.2.1.23]
  BN159_1497: beta-galactosidase [K01190; EC 3.2.1.23]
  BN159_3542: secreted hydrolase [K12373; EC 3.2.1.52]
  BN159_0487: beta-hexosaminidase (secreted protein) [K12373; EC 3.2.1.52]
  BN159_2564: beta-N-acetylhexosaminidase [K12373; EC 3.2.1.52]
  BN159_5484: beta-N-acetylhexosaminidase [K12373; EC 3.2.1.52]
  nahA (BN159_5344): Beta-hexosaminidase [K12373; EC 3.2.1.52]
  BN159_1776: alpha-mannosidase [K01191; EC 3.2.1.24]
  BN159_1454: alpha-mannosidase 2C1 [K01191; EC 3.2.1.24]
  BN159_1624: calx-beta domain-containing protein [K01206; EC 3.2.1.51]
  BN159_1638: glycosyl hydrolase [K01206; EC 3.2.1.51]
  BN159_0551: carbohydrate binding family 6 [K15923; EC 3.2.1.51]
  BN159_1613: hypothetical protein [K15923; EC 3.2.1.51]
  BN159_2868: glucosylceramidase [K01201; EC 3.2.1.45]

This pathway is Other glycan degradation - Streptomyces davaonensis.
KEGG pathway sdv00511
Class: Metabolism > Glycan biosynthesis and metabolism
